One subsystem of Gut microbiome atlas model msp_0631, a genome-scale metabolic model of unclassified Clostridiales 5 (metagenomic species pangenome msp_0631): 3 reactions.
The model file names no subsystems; reactions are grouped by the subsystem or pathway that their identifiers have in BiGG, VMH, KEGG or MetaCyc, so a group may be only a fragment of its pathway.

1. Acetyl-CoA:orthophosphate acetyltransferase, EC 2.3.1.8
   Phosphate + Acetyl-CoA + H+ ⇌ CoA + Acetylphosphate  (cytosol)

2. ATP:acetate phosphotransferase, EC 2.7.2.1, 2.7.2.15
   ADP + Acetylphosphate → ATP + Acetate + H+  (cytosol)

3. rxn01758
   H2O + NAD + 3-Sulfinoalanine → NADH + H+ + L-Cysteate  (cytosol)

Subsystem: Taurine and hypotaurine metabolism